Pyruvate metabolism - Sphingomonas sanxanigenens
KEGG pathway ssan00620
Organism: Sphingomonas sanxanigenens (Prokaryotes > Bacteria > Alphaproteobacteria > Sphingomonas)
Derived from the reference map by orthology, which does not show that the pathway is active here.
Class: Metabolism > Carbohydrate metabolism

## Pyruvate oxidation, pyruvate => acetyl-CoA (module M00307, complete in this genome)
1. Pyruvate + Thiamin diphosphate => 2-(alpha-Hydroxyethyl)thiamine diphosphate. Pyruvate + Thiamin diphosphate <=> 2-(alpha-Hydroxyethyl)thiamine diphosphate + CO2 (R00014, EC 1.2.4.1). Catalysed by pyruvate dehydrogenase E1 component subunit alpha: NX02_15380; pyruvate dehydrogenase E1 component subunit beta: NX02_15375.
2. 2-(alpha-Hydroxyethyl)thiamine diphosphate + Enzyme N6-(lipoyl)lysine <=> [Dihydrolipoyllysine-residue acetyltransferase] S-acetyldihydrolipoyllysine + Thiamin diphosphate (R03270, EC 1.2.4.1). Catalysed by pyruvate dehydrogenase E1 component subunit alpha: NX02_15380; pyruvate dehydrogenase E1 component subunit beta: NX02_15375.
3. [Dihydrolipoyllysine-residue acetyltransferase] S-acetyldihydrolipoyllysine <=> Acetyl-CoA + Enzyme N6-(dihydrolipoyl)lysine. Acetyl-CoA + Enzyme N6-(dihydrolipoyl)lysine <=> CoA + [Dihydrolipoyllysine-residue acetyltransferase] S-acetyldihydrolipoyllysine (R02569, EC 2.3.1.12). Catalysed by pyruvate dehydrogenase E2 component (dihydrolipoyllysine-residue acetyltransferase): NX02_20525.
Alternative to steps 1-3: Pyruvate => Acetyl-CoA. Pyruvate + CoA + NAD+ <=> Acetyl-CoA + CO2 + NADH + H+ (R00209, EC 1.2.1.104). Catalysed by pyruvate dehydrogenase E1 component subunit alpha: NX02_15380; pyruvate dehydrogenase E1 component subunit beta: NX02_15375; dihydrolipoyl dehydrogenase: NX02_16520, NX02_20520; pyruvate dehydrogenase E2 component (dihydrolipoyllysine-residue acetyltransferase): NX02_20525.
4. Enzyme N6-(dihydrolipoyl)lysine <=> Enzyme N6-(lipoyl)lysine. Enzyme N6-(dihydrolipoyl)lysine + NAD+ <=> Enzyme N6-(lipoyl)lysine + NADH + H+ (R07618, EC 1.8.1.4). Catalysed by dihydrolipoyl dehydrogenase: NX02_16520, NX02_20520.

## Phosphate acetyltransferase-acetate kinase pathway, acetyl-CoA => acetate (module M00579, complete in this genome)
1. Acetyl-CoA <=> Acetyl phosphate. Acetyl-CoA + Orthophosphate <=> CoA + Acetyl phosphate (R00230, EC 2.3.1.8). Catalysed by phosphate acetyltransferase: NX02_02295, NX02_02725, NX02_09260, NX02_09555, NX02_20855, NX02_p1075.
2. Acetyl phosphate <=> Acetate. ATP + Acetate <=> ADP + Acetyl phosphate (R00315, EC 2.7.2.1). Catalysed by acetate kinase: NX02_02290, NX02_02720, NX02_09255, NX02_09565, NX02_20860, NX02_p1070.

## CAM (Crassulacean acid metabolism), dark (module M00168, complete in this genome)
1. Phosphoenolpyruvate + CO2 => Oxaloacetate. Orthophosphate + Oxaloacetate <=> H2O + Phosphoenolpyruvate + CO2 (R00345, EC 4.1.1.31). Catalysed by phosphoenolpyruvate carboxylase: NX02_16440.
2. Oxaloacetate <=> (S)-Malate. (S)-Malate + NAD+ <=> Oxaloacetate + NADH + H+ (R00342, EC 1.1.1.37). Catalysed by malate dehydrogenase: NX02_16545.

## CAM (Crassulacean acid metabolism), light (module M00169, complete in this genome)
1. (S)-Malate <=> Pyruvate + CO2. (S)-Malate + NADP+ <=> Pyruvate + CO2 + NADPH + H+ (R00216, EC 1.1.1.40). Catalysed by malate dehydrogenase (oxaloacetate-decarboxylating)(NADP+): NX02_23185.
2. Pyruvate <=> Phosphoenolpyruvate. ATP + Pyruvate + Orthophosphate <=> AMP + Phosphoenolpyruvate + Diphosphate (R00206, EC 2.7.9.1). Catalysed by pyruvate, orthophosphate dikinase: NX02_17740.

## Further reactions
Pyruvate <=> Phosphoenolpyruvate. ATP + Pyruvate + H2O <=> AMP + Phosphoenolpyruvate + Orthophosphate (R00199, EC 2.7.9.2). Catalysed by pyruvate, water dikinase: NX02_01935.
Phosphoenolpyruvate => Pyruvate. ATP + Pyruvate <=> ADP + Phosphoenolpyruvate (R00200, EC 2.7.1.40). Catalysed by pyruvate kinase: NX02_29095.
Acetyl phosphate => Acetate. Acetyl phosphate + H2O <=> Acetate + Orthophosphate (R00317, EC 3.6.1.7). Catalysed by acylphosphatase: NX02_27150.
Acetate <=> Acetyl-CoA. ATP + Acetate + CoA <=> ADP + Acetyl-CoA + Orthophosphate (R00229, EC 6.2.1.13). Catalysed by acetate---CoA ligase (ADP-forming): NX02_02985.
Acetate <=> Acetyl adenylate. ATP + Acetate <=> Diphosphate + Acetyl adenylate (R00316, EC 6.2.1.1). Catalysed by acetyl-CoA synthetase: NX02_10680.
Acetyl adenylate <=> Acetyl-CoA. Acetyl adenylate + CoA <=> AMP + Acetyl-CoA (R00236, EC 6.2.1.1). Catalysed by acetyl-CoA synthetase: NX02_10680.
Acetyl-CoA => Acetoacetyl-CoA. 2 Acetyl-CoA <=> CoA + Acetoacetyl-CoA (R00238, EC 2.3.1.9). Catalysed by acetyl-CoA C-acetyltransferase: NX02_00050, NX02_02310, NX02_02740, NX02_09175, NX02_10285, NX02_13370, NX02_17845.
Acetyl-CoA => (S)-Malate. (S)-Malate + CoA <=> Acetyl-CoA + H2O + Glyoxylate (R00472, EC 2.3.3.9). Catalysed by malate synthase: NX02_15340.
(S)-Malate <=> Pyruvate. (S)-Malate + NAD+ <=> Pyruvate + CO2 + NADH + H+ (R00214, EC 1.1.1.38). Catalysed by malate dehydrogenase (oxaloacetate-decarboxylating): NX02_17685.
Pyruvate => Acetate. Pyruvate + Ubiquinone + H2O <=> Acetate + Ubiquinol + CO2 (R03145, EC 1.2.5.1). Catalysed by pyruvate dehydrogenase (quinone): NX02_12320.
Acetate <=> Acetyl-CoA. Succinyl-CoA + Acetate <=> Acetyl-CoA + Succinate (R10343, EC 2.8.3.18). Catalysed by succinyl-CoA:acetate CoA-transferase: NX02_01830, NX02_09430, NX02_11570.
Acetyl-CoA => Malonyl-CoA. ATP + Acetyl-CoA + HCO3- <=> ADP + Orthophosphate + Malonyl-CoA (R00742, EC 6.4.1.2). Catalysed by acetyl-CoA carboxylase, biotin carboxylase subunit: NX02_06730; acetyl-CoA carboxylase carboxyl transferase subunit alpha: NX02_10825; acetyl-CoA carboxylase carboxyl transferase subunit beta: NX02_11670; acetyl-CoA carboxylase biotin carboxyl carrier protein: NX02_06735.
Acetyl-CoA => alpha-Isopropylmalate. alpha-Isopropylmalate + CoA <=> Acetyl-CoA + 3-Methyl-2-oxobutanoic acid + H2O (R01213, EC 2.3.3.13). Catalysed by 2-isopropylmalate synthase: NX02_05530.
Pyruvate <=> (R)-Lactate. (R)-Lactate + Quinone <=> Pyruvate + Hydroquinone (R11591, EC 1.1.5.12). Catalysed by D-lactate dehydrogenase (quinone): NX02_17295.
(R)-Lactate <=> Pyruvate. (R)-Lactate + NAD+ <=> Pyruvate + NADH + H+ (R00704, EC 1.1.1.28). Catalysed by D-lactate dehydrogenase (quinone): NX02_17295; D-lactate dehydrogenase: NX02_09010.
Oxaloacetate <=> Phosphoenolpyruvate. ATP + Oxaloacetate <=> ADP + Phosphoenolpyruvate + CO2 (R00341, EC 4.1.1.49). Catalysed by phosphoenolpyruvate carboxykinase (ATP): NX02_12430.
Phosphoenolpyruvate => Pyruvate. Nucleoside triphosphate + Pyruvate <=> NDP + Phosphoenolpyruvate (R02320, EC 2.7.1.40). Catalysed by pyruvate kinase: NX02_29095.
Oxaloacetate <=> Phosphoenolpyruvate. GTP + Oxaloacetate <=> GDP + Phosphoenolpyruvate + CO2 (R00431, EC 4.1.1.32). Catalysed by phosphoenolpyruvate carboxykinase (GTP): NX02_07665.
Oxaloacetate <=> Phosphoenolpyruvate. ITP + Oxaloacetate <=> IDP + Phosphoenolpyruvate + CO2 (R00726, EC 4.1.1.32). Catalysed by phosphoenolpyruvate carboxykinase (GTP): NX02_07665.
(S)-Malate <=> Fumarate. (S)-Malate <=> Fumarate + H2O (R01082, EC 4.2.1.2). Catalysed by fumarate hydratase, class I: NX02_00860; fumarate hydratase, class II: fumC (NX02_23390).
(S)-Lactate => Pyruvate. (S)-Lactate + 2 Ferricytochrome c <=> Pyruvate + 2 Ferrocytochrome c + 2 H+ (R00196, EC 1.1.2.3). Catalysed by L-lactate dehydrogenase (cytochrome): lldD (NX02_08745).
Acetaldehyde <=> Acetyl-CoA. Acetaldehyde + CoA + NAD+ <=> Acetyl-CoA + NADH + H+ (R00228, EC 1.2.1.10). Catalysed by acetaldehyde dehydrogenase: NX02_12705, NX02_19000.
Acetaldehyde <=> Acetate. Acetaldehyde + NAD+ + H2O <=> Acetate + NADH + H+ (R00710, EC 1.2.1.3). Catalysed by aldehyde dehydrogenase (NAD+): NX02_02480, NX02_22645.
Acetaldehyde <=> Acetate. Acetaldehyde + NADP+ + H2O <=> Acetate + NADPH + H+ (R00711, EC 1.2.1.-). Catalysed by aldehyde dehydrogenase: NX02_11300, NX02_p0860.
Ethanol <=> Acetaldehyde. Ethanol + NAD+ <=> Acetaldehyde + NADH + H+ (R00754, EC 1.1.1.1). Catalysed by S-(hydroxymethyl)glutathione dehydrogenase / alcohol dehydrogenase: NX02_01665, NX02_17855; alcohol dehydrogenase, propanol-preferring: NX02_01850, NX02_02220, NX02_05995, NX02_09375, NX02_09395, NX02_p0855, NX02_p1200, NX02_p1305.
(R)-S-Lactoylglutathione => (R)-Lactate. (R)-S-Lactoylglutathione + H2O <=> Glutathione + (R)-Lactate (R01736, EC 3.1.2.6). Catalysed by hydroxyacylglutathione hydrolase: NX02_21185, NX02_24490.
(R)-S-Lactoylglutathione <=> Methylglyoxal. (R)-S-Lactoylglutathione <=> Glutathione + Methylglyoxal (R02530, EC 4.4.1.5). Catalysed by lactoylglutathione lyase: NX02_24500.

## Modules complete in this genome
Phosphate acetyltransferase-acetate kinase pathway, acetyl-CoA => acetate (M00579)
CAM (Crassulacean acid metabolism), dark (M00168)
Pyruvate oxidation, pyruvate => acetyl-CoA (M00307)
CAM (Crassulacean acid metabolism), light (M00169)
